Organism: Plasmodium yoelii 17X. Proteins placed by automatic annotation (unreviewed entries).

Sub-pathway: L-tryptophan from chorismate
Step 4 of 5: indole-3-glycerol-phosphate synthase (EC 4.1.1.48). Genes: YYC_02005 (V7PQ11)
  1-(2-carboxyphenylamino)-1-deoxy-D-ribulose 5-phosphate + H(+) = (1S,2R)-1-C-(indol-3-yl)glycerol 3-phosphate + CO2 + H2O [RHEA:23476]

Pathway: L-tryptophan biosynthesis (amino-acid biosynthesis) in Plasmodium yoelii 17X.
